Protein biosynthesis > translation initiation > Pre-Initiation Complex (PIC) module > eIF2 Met-tRNA binding factor activity > eIF2 Met-tRNA binding factor complex > component eIF2-beta
Oryza alta, MapMan bin assignment (PLAZA 5.0)

Identifier: 17.4.1.2.1.2
Parent bin: Protein biosynthesis > translation initiation > Pre-Initiation Complex (PIC) module > eIF2 Met-tRNA binding factor activity > eIF2 Met-tRNA binding factor complex

Genes assigned to this bin (4):
- GWHGAZTO081236
- GWHGAZTO023895
- GWHGAZTO093077
- GWHGAZTO074059
